Gluconeogenesis in Oxynema aestuarii AP17

Genome GCF_012295525.1 (Cyanobacteriota); 4 of 6 orthologous groups present.

- PpsA, Phosphoenolpyruvate synthase/pyruvate phosphate dikinase (COG0574; EC 2.7.9.1;EC 2.7.9.2): HCG48_RS06310 (WP_168568387.1, 830 aa), HCG48_RS10575 (WP_168569132.1, 995 aa), HCG48_RS21470 (WP_168570999.1, 840 aa)
- PckA, Phosphoenolpyruvate carboxykinase, ATP-dependent (COG1866; EC 4.1.1.49): HCG48_RS12710 (WP_246260055.1, 587 aa)
- Fbp, Fructose-1,6-bisphosphatase (COG0158; EC 3.1.3.11): HCG48_RS18885 (WP_168570544.1, 354 aa)
- SuhB, Archaeal fructose-1,6-bisphosphatase (COG0483; EC 3.1.3.11): HCG48_RS10640 (WP_168569142.1, 279 aa), HCG48_RS23020 (WP_168571259.1, 270 aa)
Not found in this genome: PckG (COG1274), FbpC (COG3855)
